Amino Acid Metabolism in Halocynthiibacter arcticus PAMC 20958
Subsystem of EMBL GEMs Halocynthiibacter arcticus PAMC 20958, a genome-scale metabolic model of Halocynthiibacter arcticus PAMC 20958. It holds 9 reactions and 6 genes.
The model file names no subsystems; reactions are grouped by the subsystem or pathway that their identifiers have in BiGG, VMH, KEGG or MetaCyc, so a group may be only a fragment of its pathway.

1. L-alanine dehydrogenase (ALAD_L), EC 1.4.1.1
   L-Alanine + H2O + Nicotinamide adenine dinucleotide => H+ + Nicotinamide adenine dinucleotide - reduced + Ammonium + Pyruvate  (cytosol)
   Genes: WP_039001870.1

2. Citramalate synthase (CITMS)
   Acetyl-CoA + H2O + Pyruvate => Coenzyme A + H+ + Citramalate  (cytosol)
   Genes: WP_039002227.1

3. Citramalate dehydratase (CITCIa)
   Citramalate <=> H2O + Citraconate  (cytosol)

4. 3-methylmalate hydratase (CITCIb), EC 4.2.1.35
   H2O + Citraconate <=> D-erythro-3-Methylmalate  (cytosol)

5. 3-methylmalate dehydrogenase (3MMD), EC 1.1.1
   Nicotinamide adenine dinucleotide + D-erythro-3-Methylmalate => H+ + Nicotinamide adenine dinucleotide - reduced + 2-methyl-3-oxosuccinate  (cytosol)
   Genes: WP_039000707.1

6. 2-methyl-3-oxosuccinate decarboxylation (MOSDC), EC 4.1.1.3
   H+ + 2-methyl-3-oxosuccinate => 2-Oxobutanoate + CO2  (cytosol)
   Genes: none (spontaneous)

7. Carboxyspermidine dehydrogenase (CSPMDDH), EC 1.5.1.43
   L-Aspartate 4-semialdehyde + H+ + Nicotinamide adenine dinucleotide phosphate - reduced + Putrescine => H2O + Nicotinamide adenine dinucleotide phosphate + Carboxyspermidine  (cytosol)
   Genes: WP_039002909.1

8. Carboxynorspermidine decarboxylase (CSPMDDC), EC 4.1.1.96
   H+ + Carboxyspermidine => CO2 + Spermidine  (cytosol)
   Genes: WP_039002942.1

9. Ornithine transacetylase (ORNTAC), EC 2.3.1.35
   N2-Acetyl-L-ornithine + L-Glutamate <=> N-Acetyl-L-glutamate + Ornithine  (cytosol)
   Genes: WP_039000591.1